A KEGG organism pathway
Organism: Elusimicrobium minutum (Prokaryotes > Bacteria > Elusimicrobiota > Elusimicrobium)
Genes are placed on KEGG's reference pathway by orthology. The organism may not use every step.

[Genes]
  Emin_R0041: 16S ribosomal RNA [K01977]
  Emin_R0038: 23S ribosomal RNA [K01980]
  Emin_R0048: 5S ribosomal RNA [K01985]
  Emin_0546: Ribosomal protein S1 [K02945]
  Emin_0648: Ribosomal protein S2 [K02967]
  Emin_1412: Ribosomal protein S3 [K02982]
  Emin_1391: RNA-binding S4 domain protein [K02986]
  Emin_1401: Ribosomal protein S5 [K02988]
  Emin_1358: Ribosomal protein S6 [K02990]
  Emin_1425: Ribosomal protein S7 [K02992]
  Emin_1404: Ribosomal protein S8 [K02994]
  Emin_1546: Ribosomal protein S9 [K02996]
  Emin_1419: Ribosomal protein S10 [K02946]
  Emin_1392: Ribosomal protein S11 [K02948]
  Emin_1426: Ribosomal protein S12 [K02950]
  Emin_1393: Ribosomal protein S13 [K02952]
  Emin_1405: Ribosomal protein S14 [K02954]
  Emin_1168: Ribosomal protein S15 [K02956]
  Emin_0742: Ribosomal protein S16 [K02959]
  Emin_1409: Ribosomal protein S17 [K02961]
  Emin_1356: Ribosomal protein S18 [K02963]
  Emin_1414: Ribosomal protein S19 [K02965]
  Emin_0196: ribosomal protein S20 [K02968]
  Emin_0314: ribosomal protein S21 [K02970]
  Emin_1489: Ribosomal protein L1 [K02863]
  Emin_1415: Ribosomal protein L2 [K02886]
  Emin_1418: Ribosomal protein L3 [K02906]
  Emin_1417: Ribosomal protein L4/L1e [K02926]
  Emin_1406: Ribosomal protein L5 [K02931]
  Emin_1403: Ribosomal protein L6 [K02933]
  Emin_1355: Ribosomal protein L9 [K02939]
  Emin_1430: Ribosomal protein L10 [K02864]
  Emin_1490: Ribosomal protein L11 [K02867]
  Emin_1429: Ribosomal protein L7/L12 [K02935]
  Emin_1547: Ribosomal protein L13 [K02871]
  Emin_1408: Ribosomal protein L14 [K02874]
  Emin_1400: Ribosomal protein L15 [K02876]
  Emin_1411: Ribosomal protein L16 [K02878]
  Emin_1389: Ribosomal protein L17 [K02879]
  Emin_1402: Ribosomal protein L18 [K02881]
  Emin_0739: Ribosomal protein L19 [K02884]
  Emin_0348: Ribosomal protein L20 [K02887]
  Emin_0090: Ribosomal protein L21 [K02888]
  Emin_1413: Ribosomal protein L22 [K02890]
  Emin_1416: Ribosomal protein L25/L23 [K02892]
  Emin_1407: Ribosomal protein L24 [K02895]
  Emin_1291: Ribosomal 5S rRNA E-loop binding protein Ctc/L25/TL5 [K02897]
  Emin_0091: Ribosomal protein L27 [K02899]
  Emin_0072: Ribosomal protein L28 [K02902]
  Emin_1410: ribosomal protein L29 [K02904]
  Emin_0929: Ribosomal protein L31 [K02909]
  Emin_0657: Ribosomal protein L32 [K02911]
  Emin_1494: ribosomal protein L33 [K02913]
  Emin_1266: ribosomal protein L34 [K02914]
  Emin_0347: Ribosomal protein L35 [K02916]
  Emin_1394: ribosomal protein L36 [K02919]

Name of this pathway: Ribosome - Elusimicrobium minutum
KEGG pathway emi03010
Class: Genetic Information Processing > Translation
